# Purine metabolism - Tenacibaculum dicentrarchi
KEGG pathway tdi00230
Organism: Tenacibaculum dicentrarchi (Prokaryotes > Bacteria > Bacteroidota > Tenacibaculum)
Genes are placed on KEGG's reference pathway by orthology. The organism may not use every step.
Class: Metabolism > Nucleotide metabolism

De novo purine biosynthesis, PRPP + glutamine => IMP (module M00048, complete in this genome):
1) 5-Phospho-alpha-D-ribose 1-diphosphate + L-Glutamine => 5-Phosphoribosylamine. 5-Phosphoribosylamine + Diphosphate + L-Glutamate <=> L-Glutamine + 5-Phospho-alpha-D-ribose 1-diphosphate + H2O (R01072, EC 2.4.2.14). Catalysed by amidophosphoribosyltransferase: AUW17_12035.
2) 5-Phosphoribosylamine => 5'-Phosphoribosylglycinamide. ATP + 5-Phosphoribosylamine + Glycine <=> ADP + Orthophosphate + 5'-Phosphoribosylglycinamide (R04144, EC 6.3.4.13). Catalysed by phosphoribosylamine---glycine ligase: AUW17_00495.
3) 5'-Phosphoribosylglycinamide => 5'-Phosphoribosyl-N-formylglycinamide. 10-Formyltetrahydrofolate + 5'-Phosphoribosylglycinamide <=> Tetrahydrofolate + 5'-Phosphoribosyl-N-formylglycinamide (R04325, EC 2.1.2.2). Catalysed by phosphoribosylglycinamide formyltransferase 1: AUW17_11300.
4) 5'-Phosphoribosyl-N-formylglycinamide => 2-(Formamido)-N1-(5'-phosphoribosyl)acetamidine. ATP + 5'-Phosphoribosyl-N-formylglycinamide + L-Glutamine + H2O <=> ADP + Orthophosphate + 2-(Formamido)-N1-(5'-phosphoribosyl)acetamidine + L-Glutamate (R04463, EC 6.3.5.3). Catalysed by phosphoribosylformylglycinamidine synthase: AUW17_06025.
5) 2-(Formamido)-N1-(5'-phosphoribosyl)acetamidine => Aminoimidazole ribotide. ATP + 2-(Formamido)-N1-(5'-phosphoribosyl)acetamidine <=> ADP + Orthophosphate + Aminoimidazole ribotide (R04208, EC 6.3.3.1). Catalysed by phosphoribosylformylglycinamidine cyclo-ligase: AUW17_09565.
6) Aminoimidazole ribotide => 5-Carboxyamino-1-(5-phospho-D-ribosyl)imidazole. ATP + Aminoimidazole ribotide + HCO3- <=> ADP + Orthophosphate + 5-Carboxyamino-1-(5-phospho-D-ribosyl)imidazole (R07404, EC 6.3.4.18). Catalysed by 5-(carboxyamino)imidazole ribonucleotide synthase: AUW17_10130.
7) 5-Carboxyamino-1-(5-phospho-D-ribosyl)imidazole <=> 1-(5-Phospho-D-ribosyl)-5-amino-4-imidazolecarboxylate (R07405, EC 5.4.99.18). Catalysed by 5-(carboxyamino)imidazole ribonucleotide mutase: AUW17_10145.
8) 1-(5-Phospho-D-ribosyl)-5-amino-4-imidazolecarboxylate <=> 1-(5'-Phosphoribosyl)-5-amino-4-(N-succinocarboxamide)-imidazole. ATP + 1-(5-Phospho-D-ribosyl)-5-amino-4-imidazolecarboxylate + L-Aspartate <=> ADP + Orthophosphate + 1-(5'-Phosphoribosyl)-5-amino-4-(N-succinocarboxamide)-imidazole (R04591, EC 6.3.2.6). Catalysed by phosphoribosylaminoimidazole-succinocarboxamide synthase: AUW17_03780.
9) 1-(5'-Phosphoribosyl)-5-amino-4-(N-succinocarboxamide)-imidazole <=> 1-(5'-Phosphoribosyl)-5-amino-4-imidazolecarboxamide. 1-(5'-Phosphoribosyl)-5-amino-4-(N-succinocarboxamide)-imidazole <=> Fumarate + 1-(5'-Phosphoribosyl)-5-amino-4-imidazolecarboxamide (R04559, EC 4.3.2.2). Catalysed by adenylosuccinate lyase: AUW17_06465.
10) 1-(5'-Phosphoribosyl)-5-amino-4-imidazolecarboxamide => 1-(5'-Phosphoribosyl)-5-formamido-4-imidazolecarboxamide. 10-Formyltetrahydrofolate + 1-(5'-Phosphoribosyl)-5-amino-4-imidazolecarboxamide <=> Tetrahydrofolate + 1-(5'-Phosphoribosyl)-5-formamido-4-imidazolecarboxamide (R04560, EC 2.1.2.3). Catalysed by phosphoribosylaminoimidazolecarboxamide formyltransferase / IMP cyclohydrolase: AUW17_10790.
11) 1-(5'-Phosphoribosyl)-5-formamido-4-imidazolecarboxamide <=> IMP. IMP + H2O <=> 1-(5'-Phosphoribosyl)-5-formamido-4-imidazolecarboxamide (R01127, EC 3.5.4.10). Catalysed by phosphoribosylaminoimidazolecarboxamide formyltransferase / IMP cyclohydrolase: AUW17_10790.

Guanine ribonucleotide biosynthesis, IMP => GDP,GTP (module M00050, complete in this genome):
1) IMP => Xanthosine 5'-phosphate. IMP + NAD+ + H2O <=> Xanthosine 5'-phosphate + NADH + H+ (R01130, EC 1.1.1.205). Catalysed by IMP dehydrogenase: AUW17_06590.
2) Xanthosine 5'-phosphate => GMP. ATP + Xanthosine 5'-phosphate + Ammonia <=> AMP + Diphosphate + GMP (R01230, EC 6.3.5.2). Catalysed by GMP synthase (glutamine-hydrolysing): guaA (AUW17_02450). Alternatively: ATP + Xanthosine 5'-phosphate + L-Glutamine + H2O <=> AMP + Diphosphate + GMP + L-Glutamate (R01231, EC 6.3.5.2). Catalysed by GMP synthase (glutamine-hydrolysing): guaA.
3) GMP <=> GDP. ATP + GMP <=> ADP + GDP (R00332, EC 2.7.4.8). Catalysed by guanylate kinase: AUW17_11035.
4) GDP <=> GTP. ATP + GDP <=> ADP + GTP (R00330, EC 2.7.4.6). Catalysed by nucleoside-diphosphate kinase: AUW17_02960.

Adenine ribonucleotide biosynthesis, IMP => ADP,ATP (module M00049, complete in this genome):
1) IMP => N6-(1,2-Dicarboxyethyl)-AMP. GTP + IMP + L-Aspartate <=> GDP + Orthophosphate + N6-(1,2-Dicarboxyethyl)-AMP (R01135, EC 6.3.4.4). Catalysed by adenylosuccinate synthase: AUW17_05705.
2) N6-(1,2-Dicarboxyethyl)-AMP => AMP. N6-(1,2-Dicarboxyethyl)-AMP <=> Fumarate + AMP (R01083, EC 4.3.2.2). Catalysed by adenylosuccinate lyase: AUW17_06465.
3) AMP <=> ADP. ATP + AMP <=> 2 ADP (R00127, EC 2.7.4.3). Catalysed by adenylate kinase: AUW17_10615.
4) ADP <=> ATP. ATP + NDP <=> ADP + Nucleoside triphosphate (R00331, EC 2.7.4.6). Catalysed by nucleoside-diphosphate kinase: AUW17_02960.

Deoxyribonucleotide biosynthesis, ADP/GDP/CDP/UDP => dATP/dGTP/dCTP/dUTP (module M00053, complete in this genome):
1) ADP => dADP. dADP + Thioredoxin disulfide + H2O <=> Thioredoxin + ADP (R02017, EC 1.17.4.1). Catalysed by ribonucleoside-diphosphate reductase alpha chain: AUW17_12570; ribonucleoside-diphosphate reductase beta chain: AUW17_12575.
2) dADP <=> dATP. ATP + dADP <=> ADP + dATP (R01137, EC 2.7.4.6). Catalysed by nucleoside-diphosphate kinase: AUW17_02960.
3) New starting compound: GDP => dGDP. dGDP + Thioredoxin disulfide + H2O <=> GDP + Thioredoxin (R02019, EC 1.17.4.1). Catalysed by ribonucleoside-diphosphate reductase alpha chain: AUW17_12570; ribonucleoside-diphosphate reductase beta chain: AUW17_12575.
4) dGDP <=> dGTP. ATP + dGDP <=> ADP + dGTP (R01857, EC 2.7.4.6). Catalysed by nucleoside-diphosphate kinase: AUW17_02960.
5) New starting compound: CDP => dCDP. dCDP + Thioredoxin disulfide + H2O <=> Thioredoxin + CDP (R02024, EC 1.17.4.1). Catalysed by ribonucleoside-diphosphate reductase alpha chain: AUW17_12570; ribonucleoside-diphosphate reductase beta chain: AUW17_12575.
6) dCDP => dCTP. ATP + dCDP <=> ADP + dCTP (R02326, EC 2.7.4.6). Catalysed by nucleoside-diphosphate kinase: AUW17_02960.
7) New starting compound: UDP => dUDP. dUDP + Thioredoxin disulfide + H2O <=> Thioredoxin + UDP (R02018, EC 1.17.4.1). Catalysed by ribonucleoside-diphosphate reductase alpha chain: AUW17_12570; ribonucleoside-diphosphate reductase beta chain: AUW17_12575.
8) dUDP => dUTP. ATP + dUDP <=> ADP + dUTP (R02331, EC 2.7.4.6). Catalysed by nucleoside-diphosphate kinase: AUW17_02960.

Guanine ribonucleotide degradation, GMP => Urate (module M00959, partly present):
1) GMP => Guanosine. GMP + H2O <=> Guanosine + Orthophosphate (R01227, EC 3.1.3.5). Catalysed by 5'/3'-nucleotidase: AUW17_10640; 5'-nucleotidase / UDP-sugar diphosphatase: AUW17_06755.
2) Guanosine <=> Guanine. Guanosine + Orthophosphate <=> Guanine + alpha-D-Ribose 1-phosphate (R02147, EC 2.4.2.1). Catalysed by purine-nucleoside phosphorylase: AUW17_11390.
3) Guanine => Xanthine. Guanine + H2O <=> Xanthine + Ammonia (R01676, EC 3.5.4.3). Catalysed by guanine deaminase: AUW17_04625.
4) Xanthine => Urate. Reaction R02103 or R02107. No gene is listed for this step.

Further reactions:
- IMP => Inosine. IMP + H2O <=> Inosine + Orthophosphate (R01126, EC 3.1.3.5). Catalysed by 5'/3'-nucleotidase: AUW17_10640; 5'-nucleotidase / UDP-sugar diphosphatase: AUW17_06755.
- AMP => Adenosine. AMP + H2O <=> Adenosine + Orthophosphate (R00183, EC 3.1.3.5). Catalysed by 5'/3'-nucleotidase: AUW17_10640; 5'-nucleotidase / UDP-sugar diphosphatase: AUW17_06755.
- Inosine <=> Hypoxanthine. Inosine + Orthophosphate <=> Hypoxanthine + alpha-D-Ribose 1-phosphate (R01863, EC 2.4.2.1). Catalysed by purine-nucleoside phosphorylase: AUW17_11390.
- D-Ribose 5-phosphate => 5-Phospho-alpha-D-ribose 1-diphosphate. ATP + D-Ribose 5-phosphate <=> AMP + 5-Phospho-alpha-D-ribose 1-diphosphate (R01049, EC 2.7.6.1). Catalysed by ribose-phosphate pyrophosphokinase: AUW17_00535, AUW17_09465.
- Adenine => Hypoxanthine. Adenine + H2O <=> Hypoxanthine + Ammonia (R01244, EC 3.5.4.2). Catalysed by adenine deaminase: AUW17_10430.
- Adenine <=> Deoxyadenosine. Deoxyadenosine + Orthophosphate <=> Adenine + 2-Deoxy-D-ribose 1-phosphate (R02557, EC 2.4.2.1). Catalysed by purine-nucleoside phosphorylase: AUW17_11390.
- Deoxyadenosine => dAMP. ATP + Deoxyadenosine <=> ADP + dAMP (R02089, EC 2.7.1.76). Catalysed by deoxyadenosine/deoxycytidine kinase: AUW17_02145.
- dAMP <=> dADP. ATP + dAMP <=> ADP + dADP (R01547, EC 2.7.4.3). Catalysed by adenylate kinase: AUW17_10615.
- dAMP <=> Deoxyadenosine. dAMP + H2O <=> Deoxyadenosine + Orthophosphate (R02088, EC 3.1.3.5). Catalysed by 5'/3'-nucleotidase: AUW17_10640; 5'-nucleotidase / UDP-sugar diphosphatase: AUW17_06755.
- Deoxyinosine <=> Hypoxanthine. Deoxyinosine + Orthophosphate <=> Hypoxanthine + 2-Deoxy-D-ribose 1-phosphate (R02748, EC 2.4.2.1). Catalysed by purine-nucleoside phosphorylase: AUW17_11390.
- Adenosine <=> Adenine. Adenosine + Orthophosphate <=> Adenine + alpha-D-Ribose 1-phosphate (R01561, EC 2.4.2.1). Catalysed by purine-nucleoside phosphorylase: AUW17_11390.
- Xanthosine 5'-phosphate => Xanthosine. Xanthosine 5'-phosphate + H2O <=> Xanthosine + Orthophosphate (R02719, EC 3.1.3.5). Catalysed by 5'/3'-nucleotidase: AUW17_10640; 5'-nucleotidase / UDP-sugar diphosphatase: AUW17_06755.
- Xanthosine <=> Xanthine. Xanthosine + Orthophosphate <=> Xanthine + alpha-D-Ribose 1-phosphate (R02297, EC 2.4.2.1). Catalysed by purine-nucleoside phosphorylase: AUW17_11390.
- ATP => 3',5'-Cyclic AMP. ATP <=> 3',5'-Cyclic AMP + Diphosphate (R00089, EC 4.6.1.1). Catalysed by adenylate cyclase: AUW17_00720.
- dGTP => dGMP. dGTP + H2O <=> dGMP + Diphosphate (R01855, EC 3.6.1.-). Catalysed by XTP/dITP diphosphohydrolase: AUW17_04235.
- dGMP <=> Deoxyguanosine. dGMP + H2O <=> Deoxyguanosine + Orthophosphate (R01968, EC 3.1.3.5). Catalysed by 5'/3'-nucleotidase: AUW17_10640; 5'-nucleotidase / UDP-sugar diphosphatase: AUW17_06755.
- dGMP <=> dGDP. ATP + dGMP <=> ADP + dGDP (R02090, EC 2.7.4.8). Catalysed by guanylate kinase: AUW17_11035.
- N6-Succino-2-amino-2'-deoxyadenylate => dZMP. N6-Succino-2-amino-2'-deoxyadenylate <=> dZMP + Fumarate (R12851, EC 4.3.2.2). Catalysed by adenylosuccinate lyase: AUW17_06465.
- dZMP => dZDP. dZMP + ATP <=> dZDP + ADP (R12852, EC 2.7.4.8). Catalysed by guanylate kinase: AUW17_11035.
- dZDP => dZTP. dZDP + ATP <=> dZTP + ADP (R12853, EC 2.7.4.6). Catalysed by nucleoside-diphosphate kinase: AUW17_02960.
- Deoxyguanosine <=> Guanine. Deoxyguanosine + Orthophosphate <=> Guanine + 2-Deoxy-D-ribose 1-phosphate (R01969, EC 2.4.2.1). Catalysed by purine-nucleoside phosphorylase: AUW17_11390.
- GTP => Guanosine 3'-diphosphate 5'-triphosphate. ATP + GTP <=> AMP + Guanosine 3'-diphosphate 5'-triphosphate (R00429, EC 2.7.6.5). Catalysed by GTP diphosphokinase / guanosine-3',5'-bis(diphosphate) 3'-diphosphatase: AUW17_05715.
- Guanosine 3'-diphosphate 5'-triphosphate <=> Guanosine 3',5'-bis(diphosphate). Guanosine 3'-diphosphate 5'-triphosphate + H2O <=> Guanosine 3',5'-bis(diphosphate) + Orthophosphate (R03409, EC 3.6.1.11, 3.6.1.40). Catalysed by exopolyphosphatase / guanosine-5'-triphosphate,3'-diphosphate pyrophosphatase: AUW17_02935.
- Guanosine 3',5'-bis(diphosphate) <=> GDP. Guanosine 3',5'-bis(diphosphate) + H2O <=> GDP + Diphosphate (R00336, EC 3.1.7.2). Catalysed by GTP diphosphokinase / guanosine-3',5'-bis(diphosphate) 3'-diphosphatase: AUW17_05715.
- GTP => 3',5'-Cyclic GMP. GTP <=> 3',5'-Cyclic GMP + Diphosphate (R00434, EC 4.6.1.1). Catalysed by adenylate cyclase: AUW17_00720.
- IDP <=> ITP. ATP + IDP <=> ADP + ITP (R00722, EC 2.7.4.6). Catalysed by nucleoside-diphosphate kinase: AUW17_02960.
- ITP => IMP. ITP + H2O <=> IMP + Diphosphate (R00720, EC 3.6.1.66). Catalysed by XTP/dITP diphosphohydrolase: AUW17_04235.
- alpha-D-Ribose 1-phosphate <=> D-Ribose 5-phosphate (R01057, EC 5.4.2.2). Catalysed by phosphoglucomutase: AUW17_04910.
- XTP => Xanthosine 5'-phosphate. XTP + H2O <=> Xanthosine 5'-phosphate + Diphosphate (R02720, EC 3.6.1.66). Catalysed by XTP/dITP diphosphohydrolase: AUW17_04235.
- dIDP <=> dITP. ATP + dIDP <=> ADP + dITP (R03530, EC 2.7.4.6). Catalysed by nucleoside-diphosphate kinase: AUW17_02960.
- dITP => 2'-Deoxyinosine 5'-phosphate. dITP + H2O <=> 2'-Deoxyinosine 5'-phosphate + Diphosphate (R03531, EC 3.6.1.66). Catalysed by XTP/dITP diphosphohydrolase: AUW17_04235.
- 3'-AMP => Adenosine. 3'-AMP + H2O <=> Adenosine + Orthophosphate (R01562, EC 3.1.3.6). Catalysed by 5'/3'-nucleotidase: AUW17_10640.
- Guanosine 3'-phosphate => Guanosine. Guanosine 3'-phosphate + H2O <=> Guanosine + Orthophosphate (R02148, EC 3.1.3.6). Catalysed by 5'/3'-nucleotidase: AUW17_10640.
- Sulfate => Adenylyl sulfate. ATP + Sulfate <=> Diphosphate + Adenylyl sulfate (R00529, EC 2.7.7.4). Catalysed by sulfate adenylyltransferase subunit 1: AUW17_05580; sulfate adenylyltransferase subunit 2: AUW17_05575.

Modules complete in this genome:
- De novo purine biosynthesis, PRPP + glutamine => IMP (M00048)
- Adenine ribonucleotide biosynthesis, IMP => ADP,ATP (M00049)
- Guanine ribonucleotide biosynthesis, IMP => GDP,GTP (M00050)
- Deoxyribonucleotide biosynthesis, ADP/GDP/CDP/UDP => dATP/dGTP/dCTP/dUTP (M00053)
- PRPP biosynthesis, ribose-5P => PRPP (M00005)
